Pentose phosphate pathway in Candidatus Nitrosacidicoccus tergens

Class: Carbohydrate degradation. Proteins placed by automatic annotation (unreviewed entries).

Sub-pathway: D-ribose 5-phosphate from D-ribulose 5-phosphate (non-oxidative stage)
Step 1 of 1: ribose-5-phosphate isomerase (EC 5.3.1.6). Genes: rpiA (NSCAC_1520, A0A7G1QBD9)
  aldehydo-D-ribose 5-phosphate = D-ribulose 5-phosphate [RHEA:14657]

Sub-pathway: D-glyceraldehyde 3-phosphate and beta-D-fructose 6-phosphate from D-ribose 5-phosphate and D-xylulose 5-phosphate (non-oxidative stage)
Step 2 of 3: transaldolase (EC 2.2.1.2). Genes: tal (NSCAC_0980, A0A7G1Q9X6)
  D-sedoheptulose 7-phosphate + D-glyceraldehyde 3-phosphate = D-erythrose 4-phosphate + beta-D-fructose 6-phosphate [RHEA:17053]

Sub-pathway: D-ribulose 5-phosphate from D-glucose 6-phosphate (oxidative stage)
Step 1 of 3: glucose-6-phosphate dehydrogenase (NADP(+)) (EC 1.1.1.49); glucose-6-phosphate dehydrogenase [NAD(P)(+)] (EC 1.1.1.363). Genes: zwf (NSCAC_1177, A0A7G1QA63)
  D-glucose 6-phosphate + NADP(+) = 6-phospho-D-glucono-1,5-lactone + NADPH + H(+) [RHEA:15841]
Step 2 of 3: 6-phosphogluconolactonase (EC 3.1.1.31). Genes: pgl (NSCAC_0942, A0A7G1Q9I5)
  6-phospho-D-glucono-1,5-lactone + H2O = 6-phospho-D-gluconate + H(+) [RHEA:12556]
Step 3 of 3: phosphogluconate dehydrogenase (NADP(+)-dependent, decarboxylating) (EC 1.1.1.44). Genes: gnd (NSCAC_1176, A0A7G1QA65)
  6-phospho-D-gluconate + NADP(+) = D-ribulose 5-phosphate + CO2 + NADPH [RHEA:10116]
